# Protein biosynthesis > ribosome biogenesis > small ribosomal subunit (SSU) > SSU proteome > component RPS3a

Organism: Allium sativum
Source: MapMan bin assignment (PLAZA 5.0)

Genes assigned to this bin (4):
- Asa6G03545
- Asa6G03546
- Asa8G03762
- Asa0G00458

Identifier: 17.1.3.1.4
Parent bin: Protein biosynthesis > ribosome biogenesis > small ribosomal subunit (SSU) > SSU proteome
